CDP-diacylglycerol biosynthesis in Spirosoma terrae

Class: Phospholipid metabolism. Proteins placed by automatic annotation (unreviewed entries).

Sub-pathway: CDP-diacylglycerol from sn-glycerol 3-phosphate
Step 3 of 3: phosphatidate cytidylyltransferase (EC 2.7.7.41). Genes: GK108_17365 (A0A6L9L7R3)
  a 1,2-diacyl-sn-glycero-3-phosphate + CTP + H(+) = a CDP-1,2-diacyl-sn-glycerol + diphosphate [RHEA:16229]
